Organism: Homo sapiens

Components:
1. CNGA1 (Cyclic nucleotide-gated channel alpha-1, UniProt P29973)
2. NKX6-2 (Homeobox protein Nkx-6.2, UniProt Q9C056)

hu.MAP: huMAP3_01635.1
Evidence: machine learning method evidence used in automatic assertion (ECO:0008004)

Complex: Predicted complex CNGA1-NKX6-2
Complex Portal accession: CPX-11360